Selenocysteinyl-tRNA(Sec) biosynthesis in Cellulomonas composti

Class: Aminoacyl-tRNA biosynthesis. Proteins placed by automatic annotation (unreviewed entries).

Sub-pathway: L-seryl-tRNA(Sec) from L-serine and tRNA(Sec)
Step 1 of 1: serine--tRNA ligase (EC 6.1.1.11). Genes: serS (CCO02nite_20860, A0A511JBS4)
  tRNA(Sec) + L-serine + ATP = L-seryl-tRNA(Sec) + AMP + diphosphate + H(+) [RHEA:42580]
  tRNA(Ser) + L-serine + ATP = L-seryl-tRNA(Ser) + AMP + diphosphate + H(+) [RHEA:12292]
